A KEGG organism pathway
Organism: Mariniflexile rhizosphaerae (Prokaryotes > Bacteria > Bacteroidota > Mariniflexile)
Projected from a reference pathway through KEGG orthologs, so not all of it need apply to this organism.

## Reaction sequence 1
1. Sulfate <=> Adenylyl sulfate. ATP + Sulfate <=> Diphosphate + Adenylyl sulfate (R00529, EC 2.7.7.4). Catalysed by sulfate adenylyltransferase subunit 1: CJ739_2126; sulfate adenylyltransferase subunit 2: CJ739_2125.
2. Adenylyl sulfate => 3'-Phosphoadenylyl sulfate. ATP + Adenylyl sulfate <=> ADP + 3'-Phosphoadenylyl sulfate (R00509, EC 2.7.1.25). Catalysed by adenylylsulfate kinase: CJ739_187.
3. 3'-Phosphoadenylyl sulfate => Sulfite. Thioredoxin + 3'-Phosphoadenylyl sulfate <=> Thioredoxin disulfide + Sulfite + Adenosine 3',5'-bisphosphate (R02021, EC 1.8.4.8). Catalysed by phosphoadenosine phosphosulfate reductase: CJ739_2124.
4. Sulfite <=> Hydrogen sulfide. Hydrogen sulfide + 6 Oxidized ferredoxin + 3 H2O <=> Sulfite + 6 Reduced ferredoxin + 6 H+ (R00859, EC 1.8.7.1). Catalysed by sulfite reductase (ferredoxin): CJ739_2127.

## Further reactions
* L-Serine => O-Acetyl-L-serine. L-Serine + Acetyl-CoA <=> O-Acetyl-L-serine + CoA (R00586, EC 2.3.1.30). Catalysed by serine O-acetyltransferase: CJ739_157, CJ739_2131, CJ739_3401.
* 3'-Phosphoadenylyl sulfate => Adenylyl sulfate. 3'-Phosphoadenylyl sulfate + H2O <=> Adenylyl sulfate + Orthophosphate (R00508, EC 3.1.3.7). Catalysed by 3'(2'), 5'-bisphosphate nucleotidase: CJ739_188; bifunctional oligoribonuclease and PAP phosphatase NrnA: CJ739_2338.
* O-Succinyl-L-homoserine + Hydrogen sulfide => Succinate + L-Homocysteine. O-Succinyl-L-homoserine + Hydrogen sulfide <=> L-Homocysteine + Succinate (R01288, EC 2.5.1.-). Catalysed by O-succinylhomoserine sulfhydrylase: CJ739_2120.
* Thiosulfate => Sulfite. Thiosulfate + Cyanide ion <=> Sulfite + Thiocyanate (R01931, EC 2.8.1.1). Catalysed by thiosulfate/3-mercaptopyruvate sulfurtransferase: CJ739_3282.

Name of this pathway: Sulfur metabolism - Mariniflexile rhizosphaerae
KEGG pathway marf00920
Class: Metabolism > Energy metabolism

Sulfur is an essential element for life and the metabolism of organic sulfur compounds plays an important role in the global sulfur cycle. Sulfur occurs in various oxidation states ranging from +6 in sulfate to -2 in sulfide (H2S). Sulfate reduction can occur in both an energy consuming assimilatory pathway and an energy producing dissimilatory pathway. The assimilatory pathway, which is found in a wide range of organisms, produces reduced sulfur compounds for the biosynthesis of S-containing amino acids and does not lead to direct excretion of sulfide. In the dissimilatory pathway, which is restricted to obligatory anaerobic bacterial and archaeal lineages, sulfate (or sulfur) is the terminal electron acceptor of the respiratory chain producing large quantities of inorganic sulfide. Both pathways start from the activation of sulfate by reaction with ATP to form adenylyl sulfate (APS). In the assimilatory pathway APS is converted to 3'-phosphoadenylyl sulfate (PAPS) and then reduced to sulfite, and sulfite is further reduced to sulfide by the assimilatory sulfite reductase. In the dissimilatory pathway APS is directly reduced to sulfite, and sulfite is further reduced to sulfide by the dissimilatory sulfite reductase. The capacity for oxidation of sulfur is quite widespread among bacteria and archaea, comprising phototrophs and chemolithoautotrophs. The SOX (sulfur-oxidation) system is a well-known sulfur oxidation pathway and is found in both photosynthetic and non-photosynthetic sulfur-oxidizing bacteria. Green sulfur bacteria and purple sulfur bacteria carry out anoxygenic photosynthesis with reduced sulfur compounds such as sulfide and elemental sulfur, as well as thiosulfate (in some species with the SOX system), as the electron donor for photoautotrophic growth. In some chemolithoautotrophic sulfur oxidizers (such as Thiobacillus denitrificans), it has been suggested that dissimilatory sulfur reduction enzymes operate in the reverse direction, forming a sulfur oxidation pathway from sulfite to APS and then to sulfate.

## Modules complete in this genome
* Assimilatory sulfate reduction, sulfate => H2S (M00176)
